One subsystem of EMBL GEMs Niabella soli DSM 19437 JS13 8 DSM 19437, a genome-scale metabolic model of Niabella soli DSM 19437 JS13 8 DSM 19437: 3 reactions and 1 gene.
The model file names no subsystems; reactions are grouped by the subsystem or pathway that their identifiers have in BiGG, VMH, KEGG or MetaCyc, so a group may be only a fragment of its pathway.

1. Adenosine 5'-phosphosulfate reductase;, EC 1.8.4.10
   Adenosine 5'-phosphosulfate + Reduced thioredoxin → AMP + 2 H+ + Sulfite + Oxidized thioredoxin  (cytosol)
   Genes: WP_008587907.1

2. Thiosulfate Reductase, EC 2.8.1.3
   2 Reduced glutathione + Thiosulfate ⇌ Oxidized glutathione + Hydrogen sulfide + Sulfite  (cytosol)

3. Sulfite reductase (menaquinol) periplasmic
   3 Menaquinol 8 [cytosol] + 2 H+ [periplasm] + Sulfite [periplasm] → 3 Menaquinone 8 [cytosol] + 3 H2O [periplasm] + Hydrogen sulfide [periplasm]

Subsystem: Sulfur metabolism